Organism: Rattus norvegicus (translated from human by orthology)
Evidence: text mining, prediction, high-throughput screens or automatic expansion of pathway diagrams; not curated as such by hand

Text-mined or predicted regulation:
1. Transcription factors without a cited paper, each regulates transcription of [this gene product]: A0A8I5ZMQ8, A6IHU9, Egr1, Fos, Gata2, Gata3, Hnf4a, Mitf, Tal1, Tfap2c, Tp53 [PAZAR, DoRothEA confidence D]; Atf3, Cebpb, Gata1, Gtf2b, Mafb, Nr4a1, Sox11, Tcf7, Zeb2 [ReMap, DoRothEA confidence D]; Foxa1 [HOCOMOCO, PAZAR, DoRothEA confidence C]; Sp4 [ARACNe-GTEx, ReMap, DoRothEA confidence C]; Spi1 [PAZAR, ReMap, DoRothEA confidence B]

Target: Baz2b
Identifier: A0A0G2K175